Amino acid metabolism > biosynthesis > aspartate family > aspartate-derived amino acids > methionine > S-methylmethionine cycle > homocysteine S-methyltransferase
Vaccinium macrocarpon, MapMan bin assignment (PLAZA 5.0)

Identifier: 4.1.2.2.6.3.1
Parent bin: Amino acid metabolism > biosynthesis > aspartate family > aspartate-derived amino acids > methionine > S-methylmethionine cycle

Genes assigned to this bin (3):
- vmacro01381
- vmacro15361
- vmacro14905
